L-kynurenine degradation in Mesorhizobium hawassense

Class: Amino-acid degradation. Proteins placed by automatic annotation (unreviewed entries).

Sub-pathway: L-alanine and anthranilate from L-kynurenine
Step 1 of 1: kynureninase (EC 3.7.1.3). Genes: kynU (DPM33_34565, A0A330H294)
  3-hydroxy-L-kynurenine + H2O = 3-hydroxyanthranilate + L-alanine + H(+) [RHEA:25143]
  L-kynurenine + H2O = anthranilate + L-alanine + H(+) [RHEA:16813]
